Protein modification > hydroxylation > prolyl hydroxylase
Oryza sativa Kitaake, MapMan bin assignment (PLAZA 5.0)

Identifier: 18.9.1
Parent bin: Protein modification > hydroxylation

Genes assigned to this bin (12):
- OsKitaake01g052700
- OsKitaake02g392600
- OsKitaake03g051901
- OsKitaake03g052000
- OsKitaake03g348200
- OsKitaake03g379800
- OsKitaake03g379900
- OsKitaake04g083900
- OsKitaake05g214600
- OsKitaake07g061700
- OsKitaake10g094600
- OsKitaake10g146600
